Polypeptide chain elongation in Tsukamurella conjunctivitidis

Class: Protein biosynthesis. Proteins placed by automatic annotation (unreviewed entries).

Other members. Genes: efp (FK530_07540, A0A5C5S1T7)
